Organism: Hordeum vulgare
Source: PlantRegMap
Method: promoter motif matches that lie in conserved elements or pass the FunTFBS conservation filter

Targets with a functional binding site (FunTFBS) (239):
MLOC_60045, MLOC_57456, MLOC_75175, MLOC_39726, MLOC_3533, MLOC_73197, MLOC_36618, MLOC_24089, MLOC_79109, MLOC_47741, MLOC_52781, MLOC_60945, MLOC_11743, MLOC_13565, MLOC_38051, MLOC_53352, MLOC_65635, MLOC_11195, MLOC_53061, MLOC_7799, MLOC_19949, MLOC_67043, MLOC_58032, MLOC_24191, MLOC_3492,
MLOC_52252, MLOC_20326, MLOC_71494, MLOC_70248, MLOC_57503, MLOC_23553, MLOC_55869, MLOC_57111, MLOC_58351, MLOC_12844, MLOC_60283, MLOC_59849, MLOC_55911, MLOC_65813, MLOC_54045, MLOC_10400, MLOC_22410, MLOC_24177, MLOC_58106, MLOC_50919, MLOC_7439, MLOC_16511, MLOC_36301, MLOC_51154, MLOC_6891,
MLOC_57016, MLOC_63257, MLOC_82118, MLOC_30868, MLOC_15633, MLOC_68803, MLOC_56078, MLOC_54024, MLOC_61197, MLOC_12270, MLOC_59499, MLOC_80513, MLOC_15724, MLOC_70859, MLOC_19573, MLOC_34318, MLOC_18750, MLOC_58594, MLOC_39076, MLOC_53219, MLOC_5432, MLOC_51616, MLOC_76230, MLOC_57040, MLOC_67940,
MLOC_72452, MLOC_42956, MLOC_46407, MLOC_69727, MLOC_56945, MLOC_14750, MLOC_54925, MLOC_65595, MLOC_81908, MLOC_6819, MLOC_49593, MLOC_4198, MLOC_20891, MLOC_20119, MLOC_56615, MLOC_34575, MLOC_6303, MLOC_53022, MLOC_72532, MLOC_60570, MLOC_68976, MLOC_7306, MLOC_14130, MLOC_56245, MLOC_58916,
MLOC_74704, MLOC_67342, MLOC_69004, MLOC_58748, MLOC_14584, MLOC_68945, MLOC_75928, MLOC_58984, MLOC_6461, MLOC_74738, MLOC_37473, MLOC_20458, MLOC_52077, MLOC_15887, MLOC_21663, MLOC_6964, MLOC_4828, MLOC_43486, MLOC_38100, MLOC_69575, MLOC_71987, MLOC_14117, MLOC_60206, MLOC_9866, MLOC_15708,
MLOC_74329, MLOC_37042, MLOC_56533, MLOC_55962, MLOC_56633, MLOC_34860, MLOC_80981, MLOC_15161, MLOC_4782, MLOC_43875, MLOC_62908, MLOC_74009, MLOC_18775, MLOC_54029, MLOC_69224, MLOC_58997, MLOC_15175, MLOC_17320, MLOC_9826, MLOC_5946, MLOC_52050, MLOC_81116, MLOC_63540, MLOC_34572, MLOC_14775,
MLOC_58519, MLOC_70533, MLOC_20010, MLOC_75523, MLOC_59785, MLOC_56903, MLOC_71561, MLOC_60492, MLOC_43237, MLOC_58108, MLOC_78707, MLOC_33783, MLOC_81131, MLOC_55287, MLOC_9768, MLOC_20807, MLOC_65456, MLOC_82045, MLOC_12827, MLOC_18940, MLOC_2498, MLOC_37122, MLOC_24260, MLOC_63016, MLOC_66020,
MLOC_32668, MLOC_39336, MLOC_21954, MLOC_21196, MLOC_79954, MLOC_44303, MLOC_4865, MLOC_20396, MLOC_39504, MLOC_2924, MLOC_59542, MLOC_17399, MLOC_4365, MLOC_52429, MLOC_45258, MLOC_78863, MLOC_61738, MLOC_72278, MLOC_7800, MLOC_70132, MLOC_56702, MLOC_69163, MLOC_63372, MLOC_71251, MLOC_80667,
MLOC_38213, MLOC_73974, MLOC_6017, MLOC_14933, MLOC_55183, MLOC_69367, MLOC_79909, MLOC_23596, MLOC_51415, MLOC_74560, MLOC_28242, MLOC_61591, MLOC_9850, MLOC_44527, MLOC_33740, MLOC_5274, MLOC_22004, MLOC_22984, MLOC_69029, MLOC_60881, MLOC_55912, MLOC_56597, MLOC_59481, MLOC_43899, MLOC_26643,
MLOC_74801, MLOC_81693, MLOC_2722, MLOC_15177, MLOC_5856, MLOC_8614, MLOC_56460, MLOC_56150, MLOC_15082, MLOC_73576, MLOC_22426, MLOC_16185, MLOC_56832, MLOC_52965

Targets with a motif in a conserved element (1193):
MLOC_1013, MLOC_10174, MLOC_10186, MLOC_10203, MLOC_10230, MLOC_10378, MLOC_10437, MLOC_10464, MLOC_10536, MLOC_10607, MLOC_10697, MLOC_10770, MLOC_10838, MLOC_10879, MLOC_10922, MLOC_10926, MLOC_10938, MLOC_10939, MLOC_10962, MLOC_11027, MLOC_11078, MLOC_11100, MLOC_11132, MLOC_11138, MLOC_11163,
MLOC_11169, MLOC_11273, MLOC_11365, MLOC_11410, MLOC_11464, MLOC_11498, MLOC_115, MLOC_11544, MLOC_11619, MLOC_11620, MLOC_11635, MLOC_11735, MLOC_11738, MLOC_11787, MLOC_11900, MLOC_11943, MLOC_11971, MLOC_11974, MLOC_11990, MLOC_12058, MLOC_12094, MLOC_12097, MLOC_12127, MLOC_12141, MLOC_12182,
MLOC_12185, MLOC_1224, MLOC_12320, MLOC_12322, MLOC_12335, MLOC_12347, MLOC_12406, MLOC_12419, MLOC_12443, MLOC_12468, MLOC_12513, MLOC_12582, MLOC_12611, MLOC_12614, MLOC_12643, MLOC_12653, MLOC_12694, MLOC_12725, MLOC_12783, MLOC_12806, MLOC_12936, MLOC_12941, MLOC_12965, MLOC_12978, MLOC_12984,
MLOC_13049, MLOC_13080, MLOC_13090, MLOC_13095, MLOC_13115, MLOC_1318, MLOC_13277, MLOC_13282, MLOC_13307, MLOC_13317, MLOC_13364, MLOC_13422, MLOC_13452, MLOC_13453, MLOC_13480, MLOC_13523, MLOC_13547, MLOC_13622, MLOC_13623, MLOC_13677, MLOC_13679, MLOC_13808, MLOC_13885, MLOC_13915, MLOC_13922,
MLOC_14078, MLOC_14080, MLOC_14090, MLOC_14123, MLOC_14183, MLOC_14198, MLOC_14199, MLOC_14262, MLOC_14279, MLOC_14364, MLOC_14405, MLOC_14430, MLOC_14580, MLOC_14639, MLOC_14660, MLOC_14772, MLOC_14811, MLOC_14855, MLOC_14881, MLOC_15023, MLOC_15055, MLOC_15072, MLOC_15117, MLOC_15147, MLOC_15247,
MLOC_15286, MLOC_15333, MLOC_15377, MLOC_15446, MLOC_15543, MLOC_15567, MLOC_15570, MLOC_15606, MLOC_15612, MLOC_15621, MLOC_15703, MLOC_15776, MLOC_15843, MLOC_15937, MLOC_16226, MLOC_16227, MLOC_16246, MLOC_16293, MLOC_16328, MLOC_16344, MLOC_16500, MLOC_16637, MLOC_16726, MLOC_16792, MLOC_16803,
MLOC_16814, MLOC_16892, MLOC_17001, MLOC_17068, MLOC_17148, MLOC_17219, MLOC_17236, MLOC_17301, MLOC_17327, MLOC_17360, MLOC_17388, MLOC_174, MLOC_17465, MLOC_17616, MLOC_17635, MLOC_17754, MLOC_17755, MLOC_17847, MLOC_17850, MLOC_179, MLOC_18103, MLOC_18131, MLOC_18326, MLOC_18346, MLOC_18425,
MLOC_18451, MLOC_18513, MLOC_18612, MLOC_18870, MLOC_18901, MLOC_18903, MLOC_19019, MLOC_19056, MLOC_19204, MLOC_19269, MLOC_19368, MLOC_19546, MLOC_19557, MLOC_19570, MLOC_19609, MLOC_19663, MLOC_19779, MLOC_19804, MLOC_19889, MLOC_19924, MLOC_19948, MLOC_20220, MLOC_20381, MLOC_20389, MLOC_20471,
MLOC_20492, MLOC_20533, MLOC_20591, MLOC_20687, MLOC_20699, MLOC_20756, MLOC_20830, MLOC_20895, MLOC_20901, MLOC_20905, MLOC_20994, MLOC_21004, MLOC_21029, MLOC_21159, MLOC_21266, MLOC_21310, MLOC_21459, MLOC_21503, MLOC_21567, MLOC_21700, MLOC_21779, MLOC_21832, MLOC_21858, MLOC_22013, MLOC_22192,
MLOC_22196, MLOC_22256, MLOC_22264, MLOC_22342, MLOC_22343, MLOC_2258, MLOC_22948, MLOC_23107, MLOC_23224, MLOC_23613, MLOC_2366, MLOC_23736, MLOC_23832, MLOC_23854, MLOC_24054, MLOC_24208, MLOC_24530, MLOC_24548, MLOC_24602, MLOC_24846, MLOC_24866, MLOC_25425, MLOC_25884, MLOC_25947, MLOC_26071,
MLOC_26103, MLOC_26190, MLOC_26231, MLOC_27171, MLOC_27676, MLOC_28080, MLOC_28210, MLOC_28289, MLOC_28318, MLOC_28370, MLOC_28824, MLOC_28975, MLOC_29062, MLOC_2950, MLOC_29822, MLOC_29823, MLOC_30530, MLOC_30580, MLOC_30606, MLOC_3107, MLOC_31219, MLOC_3122, MLOC_31327, MLOC_31668, MLOC_31860,
MLOC_32160, MLOC_32522, MLOC_32914, MLOC_32919, MLOC_32941, MLOC_33139, MLOC_3324, MLOC_33267, MLOC_33315, MLOC_33420, MLOC_33456, MLOC_33508, MLOC_33741, MLOC_33958, MLOC_33960, MLOC_33974, MLOC_33978, MLOC_34019, MLOC_34107, MLOC_34109, MLOC_34384, MLOC_34429, MLOC_34445, MLOC_34502, MLOC_34534,
MLOC_34610, MLOC_34634, MLOC_34754, MLOC_34923, MLOC_35066, MLOC_35365, MLOC_356, MLOC_35934, MLOC_36299, MLOC_36333, MLOC_36344, MLOC_3638, MLOC_36399, MLOC_36440, MLOC_36471, MLOC_36477, MLOC_36550, MLOC_36576, MLOC_36586, MLOC_36636, MLOC_36715, MLOC_36745, MLOC_36746, MLOC_36779, MLOC_36823,
MLOC_36835, MLOC_36898, MLOC_36900, MLOC_36970, MLOC_36985, MLOC_36989, MLOC_36993, MLOC_36997, MLOC_37018, MLOC_37044, MLOC_37049, MLOC_37089, MLOC_37115, MLOC_37117, MLOC_37173, MLOC_37184, MLOC_37196, MLOC_37216, MLOC_37224, MLOC_37225, MLOC_3724, MLOC_37252, MLOC_37257, MLOC_37363, MLOC_37514,
MLOC_37586, MLOC_37645, MLOC_37670, MLOC_37672, MLOC_37739, MLOC_37760, MLOC_37765, MLOC_37802, MLOC_37806, MLOC_3781, MLOC_37833, MLOC_37848, MLOC_37876, MLOC_37885, MLOC_37901, MLOC_37925, MLOC_37941, MLOC_37947, MLOC_37948, MLOC_38003, MLOC_38004, MLOC_38016, MLOC_38039, MLOC_38042, MLOC_38074,
MLOC_38178, MLOC_38181, MLOC_38209, MLOC_38210, MLOC_38243, MLOC_38256, MLOC_38263, MLOC_38273, MLOC_38287, MLOC_38357, MLOC_38370, MLOC_38373, MLOC_38378, MLOC_38414, MLOC_3842, MLOC_38468, MLOC_38475, MLOC_38557, MLOC_3857, MLOC_38722, MLOC_38775, MLOC_38783, MLOC_38801, MLOC_38810, MLOC_38826,
MLOC_3896, MLOC_38972, MLOC_39042, MLOC_39056, MLOC_39145, MLOC_39173, MLOC_39247, MLOC_39251, MLOC_39433, MLOC_39451, MLOC_39510, MLOC_39568, MLOC_3965, MLOC_39697, MLOC_39833, MLOC_39835, MLOC_39968, MLOC_39969, MLOC_4012, MLOC_40170, MLOC_4038, MLOC_40393, MLOC_4044, MLOC_4069, MLOC_40837,
MLOC_41008, MLOC_41012, MLOC_41071, MLOC_4114, MLOC_4121, MLOC_42018, MLOC_42167, MLOC_4223, MLOC_4239, MLOC_42518, MLOC_42759, MLOC_42760, MLOC_42874, MLOC_42949, MLOC_43022, MLOC_43072, MLOC_43076, MLOC_43110, MLOC_43145, MLOC_43253, MLOC_43497, MLOC_4355, MLOC_43555, MLOC_43591, MLOC_43595,
MLOC_4360, MLOC_43633, MLOC_43681, MLOC_43713, MLOC_43775, MLOC_43784, MLOC_43821, MLOC_43877, MLOC_43889, MLOC_43911, MLOC_43989, MLOC_44010, MLOC_44021, MLOC_44024, MLOC_44033, MLOC_44042, MLOC_44066, MLOC_44070, MLOC_4410, MLOC_44102, MLOC_44134, MLOC_44144, MLOC_44162, MLOC_44164, MLOC_44166,
MLOC_4421, MLOC_44251, MLOC_44262, MLOC_44326, MLOC_44460, MLOC_44588, MLOC_44602, MLOC_44625, MLOC_44656, MLOC_44742, MLOC_44763, MLOC_44784, MLOC_44823, MLOC_4490, MLOC_44916, MLOC_44956, MLOC_45041, MLOC_45092, MLOC_45195, MLOC_45226, MLOC_4528, MLOC_45353, MLOC_4537, MLOC_4547, MLOC_4551,
MLOC_45672, MLOC_45850, MLOC_45882, MLOC_46063, MLOC_46547, MLOC_4665, MLOC_4708, MLOC_47111, MLOC_4713, MLOC_47205, MLOC_4745, MLOC_48245, MLOC_4845, MLOC_4847, MLOC_48639, MLOC_48709, MLOC_48801, MLOC_49313, MLOC_49400, MLOC_497, MLOC_4982, MLOC_4997, MLOC_50046, MLOC_50091, MLOC_50117,
MLOC_5016, MLOC_50296, MLOC_50327, MLOC_50398, MLOC_50488, MLOC_50785, MLOC_5091, MLOC_5093, MLOC_5102, MLOC_51023, MLOC_51093, MLOC_51130, MLOC_51178, MLOC_5122, MLOC_5125, MLOC_5129, MLOC_51294, MLOC_51356, MLOC_51377, MLOC_51447, MLOC_51592, MLOC_51604, MLOC_5162, MLOC_51655, MLOC_5176,
MLOC_5179, MLOC_51800, MLOC_51825, MLOC_51942, MLOC_51957, MLOC_52021, MLOC_52027, MLOC_52030, MLOC_52040, MLOC_52073, MLOC_52133, MLOC_52158, MLOC_52197, MLOC_52238, MLOC_52250, MLOC_52259, MLOC_52269, MLOC_52285, MLOC_52297, MLOC_52337, MLOC_52361, MLOC_52402, MLOC_52411, MLOC_52432, MLOC_52486,
MLOC_52493, MLOC_52513, MLOC_52517, MLOC_52582, MLOC_5263, MLOC_52671, MLOC_5271, MLOC_52719, MLOC_52730, MLOC_52961, MLOC_52966, MLOC_52982, MLOC_53009, MLOC_53082, MLOC_53122, MLOC_53144, MLOC_53186, MLOC_53190, MLOC_53215, MLOC_53224, MLOC_53226, MLOC_53255, MLOC_53271, MLOC_53307, MLOC_53310,
MLOC_53321, MLOC_53327, MLOC_53351, MLOC_53364, MLOC_53379, MLOC_53411, MLOC_53459, MLOC_53497, MLOC_53511, MLOC_53526, MLOC_53531, MLOC_53556, MLOC_53632, MLOC_53665, MLOC_53690, MLOC_53768, MLOC_53863, MLOC_53873, MLOC_53910, MLOC_54057, MLOC_54112, MLOC_54136, MLOC_54177, MLOC_54242, MLOC_54254,
MLOC_54323, MLOC_54358, MLOC_54366, MLOC_54489, MLOC_54490, MLOC_545, MLOC_54502, MLOC_54570, MLOC_54588, MLOC_54834, MLOC_54855, MLOC_54886, MLOC_54919, MLOC_54935, MLOC_54937, MLOC_54953, MLOC_54993, MLOC_55008, MLOC_55057, MLOC_55086, MLOC_55093, MLOC_5511, MLOC_55271, MLOC_55375, MLOC_55408,
MLOC_55426, MLOC_55507, MLOC_55523, MLOC_55602, MLOC_55628, MLOC_55637, MLOC_55695, MLOC_55696, MLOC_55708, MLOC_55774, MLOC_5582, MLOC_55848, MLOC_55945, MLOC_55971, MLOC_55982, MLOC_56112, MLOC_56289, MLOC_56311, MLOC_56325, MLOC_56330, MLOC_56367, MLOC_56418, MLOC_5648, MLOC_56524, MLOC_56556,
MLOC_56587, MLOC_56638, MLOC_56711, MLOC_56758, MLOC_56778, MLOC_56787, MLOC_5687, MLOC_56893, MLOC_56901, MLOC_56929, MLOC_56983, MLOC_57031, MLOC_57085, MLOC_57112, MLOC_57114, MLOC_57128, MLOC_57129, MLOC_57166, MLOC_5720, MLOC_57362, MLOC_57408, MLOC_57440, MLOC_57469, MLOC_57475, MLOC_57482,
MLOC_57646, MLOC_5765, MLOC_57710, MLOC_57733, MLOC_57759, MLOC_57813, MLOC_57848, MLOC_5787, MLOC_57877, MLOC_57938, MLOC_5805, MLOC_58094, MLOC_58111, MLOC_5812, MLOC_58165, MLOC_5817, MLOC_58230, MLOC_58249, MLOC_58362, MLOC_58389, MLOC_58451, MLOC_58506, MLOC_58626, MLOC_58704, MLOC_5874,
MLOC_58813, MLOC_58835, MLOC_58838, MLOC_58868, MLOC_59006, MLOC_59008, MLOC_59064, MLOC_59102, MLOC_59105, MLOC_5912, MLOC_59184, MLOC_59190, MLOC_59315, MLOC_59470, MLOC_59501, MLOC_59510, MLOC_5958, MLOC_59603, MLOC_59608, MLOC_59657, MLOC_59736, MLOC_59758, MLOC_59762, MLOC_59790, MLOC_59817,
MLOC_59903, MLOC_59904, MLOC_59905, MLOC_59913, MLOC_59969, MLOC_60050, MLOC_60053, MLOC_60066, MLOC_60251, MLOC_60261, MLOC_60279, MLOC_60312, MLOC_60410, MLOC_60496, MLOC_60517, MLOC_60572, MLOC_60618, MLOC_60620, MLOC_60624, MLOC_60655, MLOC_60702, MLOC_60726, MLOC_6077, MLOC_60832, MLOC_60854,
MLOC_6087, MLOC_60992, MLOC_60993, MLOC_61000, MLOC_61094, MLOC_61201, MLOC_61215, MLOC_61357, MLOC_61391, MLOC_61440, MLOC_61472, MLOC_61495, MLOC_61509, MLOC_61510, MLOC_61514, MLOC_6153, MLOC_61587, MLOC_61594, MLOC_61652, MLOC_61698, MLOC_61703, MLOC_6176, MLOC_61818, MLOC_61883, MLOC_61925,
MLOC_62041, MLOC_62056, MLOC_6212, MLOC_62243, MLOC_62335, MLOC_62339, MLOC_6242, MLOC_62475, MLOC_6249, MLOC_62570, MLOC_62603, MLOC_6262, MLOC_62640, MLOC_62752, MLOC_62784, MLOC_62810, MLOC_62821, MLOC_62992, MLOC_63006, MLOC_63011, MLOC_63065, MLOC_63134, MLOC_63153, MLOC_63340, MLOC_6338,
MLOC_63441, MLOC_63447, MLOC_63498, MLOC_63589, MLOC_63686, MLOC_63700, MLOC_63885, MLOC_63917, MLOC_64013, MLOC_64057, MLOC_64059, MLOC_64170, MLOC_64188, MLOC_64217, MLOC_6424, MLOC_64326, MLOC_64350, MLOC_64362, MLOC_64398, MLOC_64407, MLOC_64414, MLOC_64503, MLOC_64516, MLOC_64533, MLOC_64600,
MLOC_64613, MLOC_6473, MLOC_64769, MLOC_64771, MLOC_6485, MLOC_64852, MLOC_64861, MLOC_64862, MLOC_6490, MLOC_64902, MLOC_64913, MLOC_64970, MLOC_65064, MLOC_65187, MLOC_65201, MLOC_65215, MLOC_65277, MLOC_65293, MLOC_65343, MLOC_65365, MLOC_65406, MLOC_65491, MLOC_65519, MLOC_65520, MLOC_65664,
MLOC_65828, MLOC_65861, MLOC_65909, MLOC_66032, MLOC_66063, MLOC_66083, MLOC_66130, MLOC_66159, MLOC_66166, MLOC_66332, MLOC_66366, MLOC_66388, MLOC_66439, MLOC_66474, MLOC_66513, MLOC_66523, MLOC_66532, MLOC_66557, MLOC_6659, MLOC_66660, MLOC_66683, MLOC_66788, MLOC_66898, MLOC_66914, MLOC_66937,
MLOC_67, MLOC_670, MLOC_67057, MLOC_67182, MLOC_67201, MLOC_67203, MLOC_67295, MLOC_67352, MLOC_67446, MLOC_67450, MLOC_67470, MLOC_67501, MLOC_67511, MLOC_67584, MLOC_67650, MLOC_67651, MLOC_67741, MLOC_67875, MLOC_67879, MLOC_67883, MLOC_67961, MLOC_68002, MLOC_6803, MLOC_68032, MLOC_68036,
MLOC_68081, MLOC_68139, MLOC_68176, MLOC_68213, MLOC_68285, MLOC_68300, MLOC_6838, MLOC_68383, MLOC_68416, MLOC_68426, MLOC_6853, MLOC_68641, MLOC_6868, MLOC_68767, MLOC_68887, MLOC_689, MLOC_68968, MLOC_69034, MLOC_69039, MLOC_69090, MLOC_69140, MLOC_69164, MLOC_6925, MLOC_69270, MLOC_69295,
MLOC_69360, MLOC_69406, MLOC_69414, MLOC_69546, MLOC_6955, MLOC_69607, MLOC_69651, MLOC_69667, MLOC_69715, MLOC_69861, MLOC_69866, MLOC_69887, MLOC_69944, MLOC_69982, MLOC_69988, MLOC_70024, MLOC_70063, MLOC_70089, MLOC_7012, MLOC_70130, MLOC_70143, MLOC_70179, MLOC_7024, MLOC_70247, MLOC_70289,
MLOC_70350, MLOC_70399, MLOC_70403, MLOC_70434, MLOC_70469, MLOC_70472, MLOC_70474, MLOC_70501, MLOC_7054, MLOC_7060, MLOC_70611, MLOC_7062, MLOC_70725, MLOC_70757, MLOC_70791, MLOC_70862, MLOC_71022, MLOC_71043, MLOC_7111, MLOC_71114, MLOC_71157, MLOC_71182, MLOC_71193, MLOC_71219, MLOC_71277,
MLOC_71318, MLOC_71329, MLOC_71332, MLOC_71540, MLOC_71553, MLOC_71572, MLOC_71595, MLOC_71601, MLOC_71611, MLOC_71684, MLOC_71685, MLOC_7177, MLOC_71770, MLOC_71797, MLOC_71819, MLOC_71913, MLOC_71939, MLOC_71991, MLOC_72010, MLOC_72094, MLOC_7216, MLOC_72163, MLOC_7220, MLOC_72306, MLOC_72308,
MLOC_72336, MLOC_72416, MLOC_72489, MLOC_72568, MLOC_72622, MLOC_7269, MLOC_72738, MLOC_72762, MLOC_7280, MLOC_72873, MLOC_72901, MLOC_72959, MLOC_72962, MLOC_73033, MLOC_73040, MLOC_73178, MLOC_73259, MLOC_73275, MLOC_73342, MLOC_7342, MLOC_7348, MLOC_73528, MLOC_73546, MLOC_73565, MLOC_73593,
MLOC_73613, MLOC_73621, MLOC_73687, MLOC_73842, MLOC_73844, MLOC_73887, MLOC_73985, MLOC_73996, MLOC_74022, MLOC_74120, MLOC_74179, MLOC_74185, MLOC_74244, MLOC_74247, MLOC_74255, MLOC_74264, MLOC_74275, MLOC_74390, MLOC_74432, MLOC_74450, MLOC_74457, MLOC_74488, MLOC_74491, MLOC_7466, MLOC_74707,
MLOC_74717, MLOC_74755, MLOC_74794, MLOC_74893, MLOC_74910, MLOC_74915, MLOC_74972, MLOC_75057, MLOC_75058, MLOC_75203, MLOC_75204, MLOC_75215, MLOC_7528, MLOC_75309, MLOC_75365, MLOC_75555, MLOC_75753, MLOC_75792, MLOC_75853, MLOC_75883, MLOC_75935, MLOC_75997, MLOC_76025, MLOC_76055, MLOC_76294,
MLOC_76349, MLOC_76355, MLOC_76611, MLOC_76756, MLOC_76809, MLOC_7688, MLOC_76974, MLOC_7698, MLOC_76988, MLOC_77105, MLOC_77192, MLOC_77253, MLOC_77263, MLOC_77427, MLOC_77438, MLOC_77470, MLOC_77483, MLOC_77609, MLOC_77650, MLOC_77686, MLOC_77802, MLOC_77836, MLOC_78030, MLOC_7807, MLOC_78233,
MLOC_78282, MLOC_78519, MLOC_78625, MLOC_78808, MLOC_78819, MLOC_79001, MLOC_79048, MLOC_79063, MLOC_79089, MLOC_79105, MLOC_79278, MLOC_79292, MLOC_79473, MLOC_79476, MLOC_7955, MLOC_79577, MLOC_79641, MLOC_797, MLOC_7973, MLOC_79750, MLOC_79871, MLOC_79979, MLOC_80089, MLOC_8012, MLOC_80310,
MLOC_8037, MLOC_8040, MLOC_80428, MLOC_80451, MLOC_80454, MLOC_80561, MLOC_80567, MLOC_80666, MLOC_80685, MLOC_80715, MLOC_80737, MLOC_80759, MLOC_8076, MLOC_8131, MLOC_81369, MLOC_81408, MLOC_81454, MLOC_81672, MLOC_81758, MLOC_81842, MLOC_81864, MLOC_81878, MLOC_81936, MLOC_81939, MLOC_81993,
MLOC_81994, MLOC_82112, MLOC_8224, MLOC_8239, MLOC_841, MLOC_8459, MLOC_9000, MLOC_9144, MLOC_980, MLOC_9804, MLOC_9815, MLOC_9840, MLOC_9902, MLOC_9931, MLOC_9934, MLOC_9952, MLOC_9960, MLOC_9975

Regulon: MLOC_73522 targets
